MapMan bin: Protein homeostasis > proteolysis > metallopeptidase activities > FtsH endopeptidase activities
Species: Prasinoderma coloniale
Database: MapMan bin assignment (PLAZA 5.0)
Identifier: 19.4.5.8
Parent bin: Protein homeostasis > proteolysis > metallopeptidase activities
Child terms with annotated genes: Protein homeostasis > proteolysis > metallopeptidase activities > FtsH endopeptidase activities > FtsH mitochondrial protease complexes (4); Protein homeostasis > proteolysis > metallopeptidase activities > FtsH endopeptidase activities > FtsH plastidial protease complexes (2)

Protein homeostasis > proteolysis > metallopeptidase activities > FtsH endopeptidase activities > FtsH mitochondrial protease complexes (4):
- PRCOL_00001948
- PRCOL_00002068
- PRCOL_00002804
- PRCOL_00005552

Protein homeostasis > proteolysis > metallopeptidase activities > FtsH endopeptidase activities > FtsH plastidial protease complexes (2):
PRCOL_00001055 PRCOL_00003779
